Solute transport > carrier-mediated transport > DMT superfamily > NST-TPT group > nucleotide sugar transporter (UTR6)
Oryza sativa Japonica Group, MapMan bin assignment (MapMan store resource 541)

Identifier: 24.2.1.1.6
Parent bin: Solute transport > carrier-mediated transport > DMT superfamily > NST-TPT group

Genes assigned to this bin (3):
- LOC4325028 (CMP-sialic acid transporter 3-like)
- LOC4329914 (CMP-sialic acid transporter 5-like)
- LOC4336243 (CMP-sialic acid transporter 4-like)
